Pathway: Integrated stress response (ISR) signaling pathway - Dickeya chrysanthemi
KEGG pathway dze04156
Organism: Dickeya chrysanthemi (Prokaryotes > Bacteria > Enterobacteria > Dickeya)
The steps and any description are KEGG's general ones. This genome's genes are matched to them by orthology.
Only part of this genome's gene assignments is listed here.
Class: Cellular Processes > Cell growth and death

## Genes
Dd1591_0542: chaperone protein DnaK [K04043]
Dd1591_3529: chaperonin GroEL [K04077; EC 5.6.1.7]
Dd1591_3036: heat shock protein Hsp90 [K04079]
